Oxidative phosphorylation in Actinopolymorpha rutila

Class: Energy metabolism. Proteins placed by automatic annotation (unreviewed entries).

Member: cytochrome-c oxidase (EC 7.1.1.9). Genes: F4554_002360 (A0A852ZD80), F4554_005317 (A0A852ZTI2)
  4 Fe(II)-[cytochrome c] + O2 + 8 H(+)(in) = 4 Fe(III)-[cytochrome c] + 2 H2O + 4 H(+)(out) [RHEA:11436]
